Spag4
Organism: Mus musculus (translated from human by orthology)
Evidence: text mining, prediction, high-throughput screens or automatic expansion of pathway diagrams; not curated as such by hand
Identifier: Q9JJF2
Protein name: Sperm-associated antigen 4 protein

Text-mined or predicted regulation:
Hif1a (Hypoxia-inducible factor 1-alpha) regulates transcription of Spag4 [HTRIdb, PAZAR, DoRothEA confidence D; PMID 19828020]
Transcription factors without a cited paper, each regulates transcription of Spag4: Arid2, Esr2, Etv4, Hbp1, Tgif2, Zhx2 [ReMap, DoRothEA confidence D]; Ctcf, E2f4, Egr1, Gata2, Gata3, Mitf, Tfap2c [PAZAR, DoRothEA confidence D]; Stat1 [HOCOMOCO, PAZAR, DoRothEA confidence C]